Organism: Streptomyces hundungensis. Proteins placed by automatic annotation (unreviewed entries).

Sub-pathway: CO(2) and NH(3) from urea (urease route)
Step 1 of 1: urease (EC 3.5.1.5). Genes: ureA_1 (DWB77_02369, A0A387HHN4), ureC_1 (DWB77_02368, A0A387HI23), ureA_2 (DWB77_06482, A0A387HL29), ureC_2 (DWB77_06484, A0A387HNG2), ureB (DWB77_06483, A0A387HRD1)
  urea + 2 H2O + H(+) = hydrogencarbonate + 2 NH4(+) [RHEA:20557]

Pathway: urea degradation (nitrogen metabolism) in Streptomyces hundungensis.
